A KEGG organism pathway
Organism: Bradyrhizobium brasilense CB627 (Prokaryotes > Bacteria > Alphaproteobacteria > Bradyrhizobium)
The steps and any description are KEGG's general ones. This genome's genes are matched to them by orthology.

## Interactions and regulation (reference wiring, genes placed by orthology)
Key: -> activation, -| inhibition, => induced expression, =| repressed expression, --- binding, -+- dissociation, ..> indirect effect, -/- lost interaction, ... state change.
QA636_05655 [MMAB] -> Cob(II)alamin (binding/association)
Cobamide coenzyme -> scpA/QA636_30065 [MUT]
Cobamide coenzyme --- meaB
meaB --- scpA/QA636_30065 [MUT]

## Genes
QA636_05655: cob(I)yrinic acid a,c-diamide adenosyltransferase [K00798; EC 2.5.1.17]
meaB (QA636_30085): methylmalonyl Co-A mutase-associated GTPase MeaB [K07588; EC 3.6.5.-]
QA636_30065: methylmalonyl-CoA mutase family protein [K01847; EC 5.4.99.2]
scpA (QA636_30075): methylmalonyl-CoA mutase [K01847; EC 5.4.99.2]
metH (QA636_39745): methionine synthase [K00548; EC 2.1.1.13]

The pathway described above: Cobalamin transport and metabolism - Bradyrhizobium brasilense CB627
KEGG pathway bbra04980
Class: Organismal Systems > Digestive system
